MapMan bin: Chromatin organisation > nucleosome remodeling > SWR1 chromatin remodeling complex > SWR1/NuA4-complexes shared module > recruitment factor component SWC4
Species: Olea europaea
Database: MapMan bin assignment (PLAZA 5.0)
Identifier: 12.4.4.7.3
Parent bin: Chromatin organisation > nucleosome remodeling > SWR1 chromatin remodeling complex > SWR1/NuA4-complexes shared module

Genes assigned to this bin (2):
- Oeu062253.1
- Oeu044739.1
